A KEGG organism pathway
Organism: Pituophis catenifer annectens (San Diego gophersnake) (Eukaryotes > Animals > Reptiles > Squamata)
The steps and any description are KEGG's general ones. This genome's genes are matched to them by orthology.

[Reactions]
Globotriaosylceramide => Lactosylceramide. H2O + Globotriaosylceramide <=> D-Galactose + Lactosylceramide (R05961, EC 3.2.1.22). Catalysed by alpha-galactosidase: GLA (139322612).
Globoside => Globotriaosylceramide. H2O + Globoside <=> N-Acetyl-D-galactosamine + Globotriaosylceramide (R05963, EC 3.2.1.52). Catalysed by hexosaminidase: HEXB (139313284), HEXA (139324216).
(Gal)4 (GalNAc)1 (Glc)1 (GlcNAc)1 (Cer)1 => (Gal)4 (GalNAc)1 (Glc)1 (GlcNAc)1 (LFuc)1 (Cer)1. GDP-L-fucose + G00103 <=> GDP + G00104 (R05904, EC 2.4.1.152). Catalysed by 4-galactosyl-N-acetylglucosaminide 3-alpha-L-fucosyltransferase: 139315611, FUT9 (139324191).
Galactosylgloboside => Monosialylgalactosylgloboside. CMP-N-acetylneuraminate + Galactosylgloboside <=> CMP + Monosialylgalactosylgloboside (R05967, EC 2.4.3.2). Catalysed by beta-galactoside alpha-2,3-sialyltransferase (sialyltransferase 4A): ST3GAL1 (139314620); beta-galactoside alpha-2,3-sialyltransferase (sialyltransferase 4B): ST3GAL2 (139323344).
Monosialylgalactosylgloboside => V3(NeuAc)2-Gb5Cer. Monosialylgalactosylgloboside + CMP-N-acetylneuraminate <=> V3(NeuAc)2-Gb5Cer + CMP (R13175, EC 2.4.3.8). Catalysed by alpha-N-acetylneuraminate alpha-2,8-sialyltransferase (sialyltransferase 8A): ST8SIA1 (139319430).
Forssman antigen => Globoside. H2O + Forssman antigen <=> N-Acetyl-D-galactosamine + Globoside (R05966, EC 3.2.1.49). Catalysed by alpha-N-acetylgalactosaminidase: NAGA (139319180), 139325253.

This pathway is Glycosphingolipid biosynthesis - globo and isoglobo series - Pituophis catenifer annectens (San Diego gophersnake).
KEGG pathway pcae00603
Class: Metabolism > Glycan biosynthesis and metabolism
